# Biosynthesis of type II polyketide products - Streptomyces stoeckheimensis
KEGG pathway ssto01057
Organism: Streptomyces stoeckheimensis (Prokaryotes > Bacteria > Actinomycetota > Streptomyces)
Genes are placed on KEGG's reference pathway by orthology. The organism may not use every step.
Only part of this genome's gene assignments is listed here.
Class: Metabolism > Metabolism of terpenoids and polyketides

[Reactions]
- Octaketide bicyclic intermediate => (R)-Chiral alcohol. Octaketide bicyclic intermediate + NADPH + H+ <=> (R)-Chiral alcohol + NADP+ (R09309, EC 1.1.1.-). Catalysed by ketoreductase RED2: ACE1OC_19620.
- (R)-Chiral alcohol <=> (R)-Hemiketal (R09310). Catalysed by ketoreductase RED2: ACE1OC_19620.
- Tetrangomycin <=> Rabelomycin (R06656). Catalysed by bifunctional oxygenase/reductase: ACE1OC_42530.
- Rabelomycin <=> 11-Deoxylandomycinone (R09346). Catalysed by bifunctional oxygenase/reductase: ACE1OC_42530.
